Pathway: Bacterial chemotaxis - Mixta hanseatica
KEGG pathway mhan02030
Organism: Mixta hanseatica (Prokaryotes > Bacteria > Enterobacteria > Mixta)
Projected from a reference pathway through KEGG orthologs, so not all of it need apply to this organism.
Only part of this genome's gene assignments is listed here.
Class: Cellular Processes > Cell motility

Interactions and regulation (reference wiring, genes placed by orthology)
* Key: -> activation, -| inhibition, => induced expression, =| repressed expression, --- binding, -+- dissociation, ..> indirect effect, -/- lost interaction, ... state change.
* cheA -> cheY; K6958_12160 [cheB] (phosphorylation)
* K6958_12160 [cheB] -> K6958_07310 [mcp] (demethylation, inhibition)
* K6958_07310 [mcp] -> the complex of cheW + cheA
* cheY ..> the complex of fliN + fliM + fliG
* the complex of fliN + fliM + fliG ..> the complex of motA + motB
* cheR -> K6958_07310 [mcp] (methylation, inhibition)
* cheZ -| cheY (dephosphorylation)
* fliN -| cheY (dephosphorylation)
* Maltose -> malE
* D-Ribose -> rbsB
* D-Galactose -> mglB

Genes
* cheR (K6958_12165): protein-glutamate O-methyltransferase CheR [K00575; EC 2.1.1.80]
* fliG (K6958_00280): flagellar motor switch protein FliG [K02410]
* fliG (K6958_12470): flagellar motor switch protein FliG [K02410]
* fliM (K6958_00310): flagellar motor switch protein FliM [K02416]
* fliM (K6958_12500): flagellar motor switch protein FliM [K02416]
* fliN (K6958_00315): flagellar motor switch protein FliN [K02417]
* fliN (K6958_12505): flagellar motor switch protein FliN [K02417]
* motA (K6958_00230): chemotaxis protein MotA [K02556]
* motA (K6958_12200): chemotaxis protein MotA [K02556]
* motB (K6958_00235): chemotaxis protein MotB [K02557]
* motB (K6958_12195): chemotaxis protein MotB [K02557]
* K6958_07310: HAMP domain-containing protein [K03406]
* cheA (K6958_00240): chemotaxis protein CheA [K03407; EC 2.7.13.3]
* cheA (K6958_12190): chemotaxis protein CheA [K03407; EC 2.7.13.3]
* cheW (K6958_00245): purine-binding chemotaxis protein CheW [K03408]
* cheW (K6958_12185): purine-binding chemotaxis protein CheW [K03408]
* K6958_12160: chemotaxis response regulator protein-glutamate methylesterase [K03412; EC 3.1.1.61, 3.5.1.44]
* cheY (K6958_12155): two-component system, chemotaxis family, chemotaxis protein CheY [K03413]
* cheZ (K6958_12150): chemotaxis protein CheZ [K03414]
* malE (K6958_18605): maltose/maltodextrin transport system substrate-binding protein [K10108]
* rbsB (K6958_20055): ribose transport system substrate-binding protein [K10439]
* mglB (K6958_13445): methyl-galactoside transport system substrate-binding protein [K10540]
